A KEGG organism pathway
Organism: Acinetobacter yuyunsongii (Prokaryotes > Bacteria > other Gammaproteobacteria > Acinetobacter)
Genes are placed on KEGG's reference pathway by orthology. The organism may not use every step.
Only part of this genome's gene assignments is listed here.

## Genes
- ribA (ABLB98_12460): GTP cyclohydrolase II [K01497; EC 3.5.4.25]
- ABLB98_07055: 3-deoxy-7-phosphoheptulonate synthase [K01626; EC 2.5.1.54]
- trpE (ABLB98_01310): anthranilate synthase component I [K01657; EC 4.1.3.27]
- secE (ABLB98_01345): preprotein translocase subunit SecE [K03073]
- secG (ABLB98_01570): preprotein translocase subunit SecG [K03075]
- secY (ABLB98_12230): preprotein translocase subunit SecY [K03076]
- ftsY (ABLB98_07510): fused signal recognition particle receptor [K03110]
- yajC (ABLB98_11160): preprotein translocase subunit YajC [K03210]
- yidC (ABLB98_14190): YidC/Oxa1 family membrane protein insertase [K03217]
- crp (ABLB98_06115): CRP/FNR family transcriptional regulator, cyclic AMP receptor protein [K10914]
- ribD (ABLB98_01065): diaminohydroxyphosphoribosylaminopyrimidine deaminase / 5-amino-6-(5-phosphoribosylamino)uracil reductase [K11752; EC 3.5.4.26, 1.1.1.193]
- adeK (ABLB98_10205): outer membrane protein, multidrug efflux system [K18139]

Name of this pathway: Quorum sensing - Acinetobacter yuyunsongii
KEGG pathway ayu02024
Class: Cellular Processes > Cellular community - prokaryotes
